Pathway: Novobiocin biosynthesis - Duncaniella sp. B8
KEGG pathway dun00401
Organism: Duncaniella sp. B8 (Prokaryotes > Bacteria > Bacteroidota > Duncaniella)
The steps and any description are KEGG's general ones. This genome's genes are matched to them by orthology.
Class: Metabolism > Biosynthesis of other secondary metabolites

[Reactions]
* L-Tyrosine <=> 3-(4-Hydroxyphenyl)pyruvate. L-Tyrosine + 2-Oxoglutarate <=> 3-(4-Hydroxyphenyl)pyruvate + L-Glutamate (R00734, EC 2.6.1.1, 2.6.1.9). Catalysed by aspartate aminotransferase: FDZ78_08360, FDZ78_05320; histidinol-phosphate aminotransferase: hisC (FDZ78_11470).
* Prephenate => 3-(4-Hydroxyphenyl)pyruvate. Prephenate + NAD+ <=> 3-(4-Hydroxyphenyl)pyruvate + CO2 + NADH + H+ (R01728, EC 1.3.1.12). Catalysed by prephenate dehydrogenase: FDZ78_13230.
